Pyridoxine 5'-phosphate biosynthesis in Bacteroides faecichinchillae

Class: Cofactor biosynthesis. Proteins placed by automatic annotation (unreviewed entries).

Sub-pathway: pyridoxine 5'-phosphate from D-erythrose 4-phosphate
Step 2 of 5: 4-phosphoerythronate dehydrogenase (EC 1.1.1.290). Genes: pdxB (SAMN05444349_11317, A0A1M4ZNA1)
  4-phospho-D-erythronate + NAD(+) = (R)-3-hydroxy-2-oxo-4-phosphooxybutanoate + NADH + H(+) [RHEA:18829]
Step 3 of 5: phosphoserine transaminase (EC 2.6.1.52). Genes: serC (SAMN05444349_107134, A0A1M4X4E3)
  4-(phosphooxy)-L-threonine + 2-oxoglutarate = (R)-3-hydroxy-2-oxo-4-phosphooxybutanoate + L-glutamate [RHEA:16573]
  O-phospho-L-serine + 2-oxoglutarate = 3-phosphooxypyruvate + L-glutamate [RHEA:14329]
Step 5 of 5: pyridoxine 5'-phosphate synthase (EC 2.6.99.2). Genes: pdxJ (SAMN05444349_11643, A0A1M5ARH5)
  3-amino-2-oxopropyl phosphate + 1-deoxy-D-xylulose 5-phosphate = pyridoxine 5'-phosphate + phosphate + 2 H2O + H(+) [RHEA:15265]
